Organism: Zea mays Ki11
Source: MaizeGDB_E2P2_Ki11 E2P2 pathway table (computationally predicted pathway/genome database)

Reactions in order:
1. selenate + ATP + 2 H+ => adenosine 5'-phosphoselenate + diphosphate (EC 2.7.7.4)
   enzyme: sulfate adenylyltransferase, encoded by Zm00030ab056890, Zm00030ab089250, Zm00030ab169600, Zm00030ab216310, Zm00030ab225110
2. adenosine 5'-phosphoselenate + 2 glutathione => selenite + AMP + glutathione disulfide + 3 H+ (EC 1.8.4.9)
   enzyme: adenylyl-sulfate reductase (glutathione), encoded by Zm00030ab105740, Zm00030ab324630
3. selenite + 4 glutathione + 2 H+ => selenodiglutathione + glutathione disulfide + 3 H2O (spontaneous)
4. selenodiglutathione + NADPH + H+ => glutathioselenol + glutathione + NADP+ (EC 1.8.1)
   no enzyme is linked to this step in the database
5. glutathioselenol + NADPH + H+ => hydrogen selenide + glutathione + NADP+ (EC 1.8.1)
   no enzyme is linked to this step in the database

Genes (7): Zm00030ab056890, Zm00030ab089250, Zm00030ab169600, Zm00030ab216310, Zm00030ab225110, Zm00030ab105740, Zm00030ab324630

The pathway described above is: selenate reduction

Identifier: PWY-6932
Synonyms: selenium metabolism; selenium assimilation
Pathway class: Selenium Metabolism
Linked pathways: hydrogen sulfide -> L-cysteine biosynthesis I
Evidence in the reference record: computational

Summary (from the reference record of this pathway):
General Background Selenium is an essential micronutrient for animals and humans but has not yet been proven to be an essential micronutrient for land plants [PMID 11683552, 16307305]. There is evidence, however, of Chlamydomonas proteins that contains a selenocysteine residue suggesting that algal species might also require Se0 [PMID 17105189, 12110581]. The health requirement of Se0 for humans and animals can be met by crops and forage plants that contain selenocompounds. Helianthus annuus among the oilseed crops was shown to be a good source for this micronutrient [PMID 15012198]. Despite its importance as a micronutrient, higher concentrations of Se0 are toxic to humans, other animals, and plants largely because transporters and enzymes involved in sulfur and sulfo-compound metabolism can often erroneously substitute Se0 for sulfur and can misincorporate seleno-amino acids into proteins [PMID 21913064, 12753978, 16661781]. In general, plants take up both selenate and selenite from soil. A series of reduction steps converts selenate to selenide / hydrogen selenide and this is assimilated into the seleno-amino acids selenocysteine and selenomethionine [PMID 19309459]. About This Pathway In many plant species the metabolism of selenium appears to mirror the metabolism of sulfur and often uses the same enzymes. Therefore, although this pathway has not been completely elucidated in plants, it has been built based on the comparable reductive sulfur assimilation pathway found in plants [PMID 16307305]. As in the sulfur reduction pathway, the ATP sulfurylase enzyme appears to catalyze the first step in selenium reduction. This claim is supported by the finding that overexpression of an Arabiopsis ATP sulfurylase promotes selenate reduction [PMID 9880353, 15941393]. The second step in the pathway is still being investigated. There is evidence for non-enzymatic conversion of adenosine 5'-phosphoselenate to selenite in vitro [PMID 328009], but selenite reductase activity has been observed in planta and has been measured in a number of selenium hyperaccumulators [PMID 15941393]. The latter part of the pathway is believed to differ from the parallel sulfur pathway. To date, there is no evidence that a sulfite reductase enzyme is needed to catalyze the transformation of selenite to hydrogen selenide in plants. Rather, evidence collected using pea chloroplasts suggests that this reaction can proceed non-enzymatically and uses both glutathione and NADPH as reducing agents. Expected intermediates are glutathioselenol and glutathioselenol. Analyses of the overall reduction of selenate to organic selenium suggest that the first step of selenate reduction is rate-limiting [PMID 9701603]. This pathway is believed to occur in the choloroplast [PMID 12753978].
